A KEGG organism pathway
Organism: Deferribacter desulfuricans (Prokaryotes > Bacteria > Deferribacterota > Deferribacter)
The steps and any description are KEGG's general ones. This genome's genes are matched to them by orthology.

Interactions and regulation (reference wiring, genes placed by orthology)
Key: -> activation, -| inhibition, => induced expression, =| repressed expression, --- binding, -+- dissociation, ..> indirect effect, -/- lost interaction, ... state change.
ptsI -> ptsH (phosphorylation)
ptsH -> the complex of DEFDS_1052 [manZ] + DEFDS_1049 [manXa]; DEFDS_1051 [gfrC] (phosphorylation)
The complex of DEFDS_1052 [manZ] + DEFDS_1049 [manXa] is linked to D-Mannose 6-phosphate (relation type not given)
DEFDS_1051 [gfrC] is linked to Fructoselysine 6-phosphate/Glucoselysine-6-phosphate (relation type not given)
D-Mannose is linked to the complex of DEFDS_1052 [manZ] + DEFDS_1049 [manXa] (relation type not given)
Fructoselysine/Glucoselysine is linked to DEFDS_1051 [gfrC] (relation type not given)
Nitrogen is linked to DEFDS_1046 [ptsN] (relation type not given)

Genes
ptsI (DEFDS_1054): PTS system, enzyme I, phosphoenolpyruvate-protein phosphotransferase [K08483; EC 2.7.3.9]
ptsH (DEFDS_1053): PTS system, histidine-containing phosphocarrier protein HPr [K02784]
DEFDS_1049: PTS system, fructose-specific enzyme II, A component [K02793; EC 2.7.1.191]
DEFDS_1052: conserved hypothetical protein [K02796]
DEFDS_1051: conserved hypothetical protein [K19508]
DEFDS_1046: PTS system, fructose-specific enzyme II, A component [K02806; EC 2.7.1.-]

The pathway described above: Phosphotransferase system (PTS) - Deferribacter desulfuricans
KEGG pathway ddf02060
Class: Environmental Information Processing > Membrane transport

The phosphoenolpyruvate (PEP)-dependent phosphotransferase system (PTS) is a major mechanism used by bacteria for uptake of carbohydrates, particularly hexoses, hexitols, and disaccharides, where the source of energy is from PEP. The PTS consists of two general components, enzyme I (EI) and histidine phosphocarrier protein (HPr), and of membrane-bound sugar specific permeases (enzymes II). Each enzyme II (EII) complex consists of one or two hydrophobic integral membrane domains (domains C and D) and two hydrophilic domains (domains A and B). EII complexes may exist as distinct proteins or as a single multidomain protein. The PTS catalyzes the uptake of carbohydrates and their conversion into their respective phosphoesters during transport. There are four successive phosphoryl transfers in the PTS. Initial autophosphorylation of EI, using PEP as a substrate, is followed by transfer of the phosphoryl group from EI to HPr. EIIA catalyzes the self-phosphoryl transfer from HPr after which the phosphoryl group is transferred to histidine or cysteine residues of EIIB. The sugar is transported through the membrane-bound EIIC and is phosphorylated by the appropriate sugar-specific EIIB.
